631.40 (emmamglass/ProbioticsAndWomensHealth): Thiamine metabolism
Organism: Yersinia intermedia
9 reactions and 10 genes.
The model file names no subsystems; reactions are grouped by the subsystem or pathway that their identifiers have in BiGG, VMH, KEGG or MetaCyc, so a group may be only a fragment of its pathway.
Gene identifiers with a prefix, such as yin:CH53_616, appear to be sequence matches in KEGG and can belong to other species.

reaction | equation | compartment | EC | gene rule | PMID
Hydroxymethylpyrimidine Kinase (Phosphorylating) | Toxopyrimidine + ATP <=> ADP + H+ + 4-Amino-5-phosphomethyl-2-methylpyrimidine | cytosol | 2.7.1.49 | yin:CH53_616 | -
Hydroxymethylpyrimidine Phosphokinase | 4-Amino-5-phosphomethyl-2-methylpyrimidine + ATP <=> 4-Amino-2-methyl-5-diphosphomethylpyrimidine + ADP | cytosol | 2.7.4.7 | yin:CH53_616 | -
Tmp-Ppase | H+ + 4-Methyl-5--2-phosphoethyl-thiazole + 4-Amino-2-methyl-5-diphosphomethylpyrimidine <=> PPi + Thiamine phosphate | cytosol | 2.5.1.3 | yin:CH53_2101 | -
ATP:thiamin-phosphate phosphotransferase | Thiamine phosphate + ATP => TPP + ADP | cytosol | 2.7.4.16 | mpur:MARPU_05050 or yin:CH53_2841 | -
Thiamin Diphosphate Phosphohydrolase | H2O + TPP <=> Phosphate + H+ + Thiamine phosphate | cytosol | 3.6.1.15 | yin:CH53_1349 or psuu:Psuf_007680 | -
Rxnqt-4191.D | H2O + Thiamine phosphate => Thiamin + Phosphate + H+ | cytosol | 3.1.3.-, 3.1.3.100, 3.1.3.2 | yin:CH53_1349 or yin:CH53_4016 or psuu:Psuf_007680 | -
ATP:thiamine phosphotransferase | ADP + Thiamine phosphate => ATP + Thiamin | cytosol | 2.7.1.89 | yin:CH53_4420 | -
Hydroxyethylthiazole Kinase | 4-Methyl-5--2-hydroxyethyl-thiazole + ATP <=> 4-Methyl-5--2-phosphoethyl-thiazole + ADP + H+ | cytosol | 2.7.1.50 | yin:CH53_2417 | -
1-Deoxy-D-Xylulose-5-Phosphate Synthase | Pyruvate + H+ + Glyceraldehyde3-phosphate => CO2 + 1-deoxy-D-xylulose5-phosphate | cytosol | 2.2.1.7 | yin:CH53_2843 | -